Spermidine biosynthesis

Organism: Cucumis sativus
Source: Plant Reactome R-CSA-1119343; GO: spermidine biosynthetic process (GO:0008295)

Inferred computationally, by protein orthology, from the curated rice pathway; names of forms and residue numbers follow that pathway's proteins.

Part of: Amine and polyamine biosynthesis

Steps in order:

1. Adenosylmethionine decarboxylase
Equation: AdoMet → CO2 + dc-AdoMet
Compartment: cytosol
Enzyme or catalyst: LOC101215844, adenosylmethionine decarboxylase activity (EC 4.1.1.50)
Where:
  AdoMet = S-adenosyl-L-methionine zwitterion
  dc-AdoMet = S-adenosylmethioninaminium
Next: step 2
Leads on, in another pathway, to: Spermine synthase (in Spermine biosynthesis)

2. Spermidine synthase
Equation: Putrescine + dc-AdoMet → MTAD + SPM
Compartment: cytosol
Enzyme or catalyst: spermidine synthase, spermidine synthase activity (EC 2.5.1.16)
Where:
  Putrescine = 1,4-butanediammonium
  MTAD = 5'-S-methyl-5'-thioadenosine
  SPM = spermidine(3+)
  spermidine synthase = any of Homologues of spermidine synthase (LOC_OS06G33710.1), Homologues of spermidine synthase (LOC_OS07G22600.1)
  Homologues of spermidine synthase (LOC_OS06G33710.1) = any of LOC101222254, LOC101212743
  Homologues of spermidine synthase (LOC_OS07G22600.1) = any of Csa_1G045980, Csa_1G005540
Follows, from another pathway: N-carbamoylputrescine amidase (in Putrescine biosynthesis II)

Participating genes (5): Csa_1G005540, Csa_1G045980, LOC101212743, LOC101215844, LOC101222254